A KEGG organism pathway
Organism: Cinclus cinclus (white-throated dipper) (Eukaryotes > Animals > Birds > Passeriformes)
Projected from a reference pathway through KEGG orthologs, so not all of it need apply to this organism.
Only part of this genome's gene assignments is listed here.

## Interactions and regulation (reference wiring, genes placed by orthology)
* PAN2 binds PAN3.
* PABPC1/PABPC1L/PABPC4 binds TOB2 group (TOB2, BTG1, TOB1, BTG4, BTG2, 134048819 [TOB]).
* PABPC1/PABPC1L/PABPC4 activates PAN3 by binding.
* PABPC1/PABPC1L/PABPC4 activates CNOT7/CNOT8.

## Genes
* PFKP (134044629): (RefSeq) ATP-dependent 6-phosphofructokinase, platelet type isoform X1 [K00850; EC 2.7.1.11]
* PFKL (134047522): (RefSeq) ATP-dependent 6-phosphofructokinase, liver type isoform X1 [K00850; EC 2.7.1.11]
* PFKM (134055031): (RefSeq) ATP-dependent 6-phosphofructokinase, muscle type [K00850; EC 2.7.1.11]
* PNPT1 (134042752): (RefSeq) polyribonucleotide nucleotidyltransferase 1, mitochondrial [K00962; EC 2.7.7.8]
* PNLDC1 (134042519): (RefSeq) poly(A)-specific ribonuclease PNLDC1 [K01148; EC 3.1.13.4]
* PARN (134050331): (RefSeq) poly(A)-specific ribonuclease PARN isoform X1 [K01148; EC 3.1.13.4]
* ENO1 (134052754): (RefSeq) alpha-enolase [K01689; EC 4.2.1.11]
* ENO2 (134056666): (RefSeq) gamma-enolase isoform X1 [K01689; EC 4.2.1.11]
* TENT4A (134048225): (RefSeq) terminal nucleotidyltransferase 4A isoform X1 [K03514; EC 2.7.7.19]
* TENT4B (134048395): (RefSeq) terminal nucleotidyltransferase 4B [K03514; EC 2.7.7.19]
* EXOSC9 (134044670): exosome complex component RRP45 [K03678]
* EXOSC2 (134051646): exosome complex component RRP4 [K03679]
* HSPA9 (134049732): molecular chaperone DnaK [K04043]
* HSPD1 (134047135): (RefSeq) 60 kDa heat shock protein, mitochondrial [K04077; EC 5.6.1.7]
* EXOSC1 (134046002): exosome complex component CSL4 [K07573]
* CNOT4 (134043700): (RefSeq) CCR4-NOT transcription complex subunit 4 isoform X1 [K10643; EC 2.3.2.27]
* EXOSC4 (134051350): exosome complex component RRP41 [K11600]
* PAN2 (134054873): (RefSeq) PAN2-PAN3 deadenylation complex catalytic subunit PAN2 isoform X1 [K12571; EC 3.1.13.4]
* PAN3 (134041211): PAB-dependent poly(A)-specific ribonuclease subunit 3 [K12572]
* CNOT3 (134056053): CCR4-NOT transcription complex subunit 3 [K12580]
* CNOT7 (134043964): CCR4-NOT transcription complex subunit 7/8 [K12581]
* CNOT8 (134049457): CCR4-NOT transcription complex subunit 7/8 [K12581]
* DCPS (134053610): (RefSeq) m7GpppX diphosphatase isoform X1 [K12584; EC 3.6.1.59]
* DIS3 (134057782): exosome complex exonuclease DIS3/RRP44 [K12585; EC 3.1.13.-]
* EXOSC8 (134041222): exosome complex component RRP43 [K12586]
* EXOSC6 (134048129): exosome complex component MTR3 [K12587]
* EXOSC7 (134046513): exosome complex component RRP42 [K12589]
* EXOSC5 (134056715): exosome complex component RRP46 [K12590]
* EXOSC10 (134052894): exosome complex exonuclease RRP6 [K12591; EC 3.1.13.-]
* C1D (134042284): exosome complex protein LRP1 [K12592]
* MPHOSPH6 (134048359): M-phase phosphoprotein 6, animal type [K12593]
* ZCCHC7 (134056545): protein AIR1/2 [K12597]
* MTREX (134056102): (RefSeq) exosome RNA helicase MTR4 isoform X1 [K12598; EC 5.6.2.6]
* SKIC3 (134057066): superkiller protein 3 [K12600]
* SKIC8 (134049021): WD repeat-containing protein 61 [K12602]
* CNOT6L (134044109): (RefSeq) CCR4-NOT transcription complex subunit 6-like isoform X1 [K12603; EC 3.1.13.4]
* CNOT6 (134049517): (RefSeq) CCR4-NOT transcription complex subunit 6 [K12603; EC 3.1.13.4]
* CNOT1 (134048537): CCR4-NOT transcription complex subunit 1 [K12604]
* CNOT2 (134043556): CCR4-NOT transcription complex subunit 2 [K12605]
* CNOT9 (134047190): CCR4-NOT transcription complex subunit 9 [K12606]
* CNOT10 (134053765): CCR4-NOT transcription complex subunit 10 [K12607]
* DCP1B (134043503): mRNA-decapping enzyme 1B [K12611; EC 3.-.-.-]
* DCP2 (134056351): (RefSeq) m7GpppN-mRNA hydrolase [K12613; EC 3.6.1.62]
* 134053565: probable ATP-dependent RNA helicase DDX6 isoform X1 [K12614; EC 5.6.2.7]
* 134057558: probable ATP-dependent RNA helicase DDX6 isoform X1 [K12614; EC 5.6.2.7]
* EDC3 (134049290): enhancer of mRNA-decapping protein 3 [K12615]
* EDC4 (134048211): enhancer of mRNA-decapping protein 4 [K12616]
* PATL1 (134044805): DNA topoisomerase 2-associated protein PAT1 [K12617]
* XRN1 (134047999): 5'-3' exoribonuclease 1 [K12618; EC 3.1.13.-]
* XRN2 (134042811): 5'-3' exoribonuclease 2 [K12619; EC 3.1.13.-]
* LSM1 (134054730): U6 snRNA-associated Sm-like protein LSm1 [K12620]
* LSM3 (134048942): U6 snRNA-associated Sm-like protein LSm3 [K12622]
* LSM4 (134054296): U6 snRNA-associated Sm-like protein LSm4 [K12623]
* LSM5 (134056382): U6 snRNA-associated Sm-like protein LSm5 [K12624]
* LSM6 (134044598): U6 snRNA-associated Sm-like protein LSm6 [K12625]
* LSM7 (134054374): U6 snRNA-associated Sm-like protein LSm7 [K12626]
* LSM8 (134043055): U6 snRNA-associated Sm-like protein LSm8 [K12627]
* PABPC1 (134042737): polyadenylate-binding protein [K13126]
* PABPC1L (134051269): polyadenylate-binding protein [K13126]
* PABPC4 (134053708): polyadenylate-binding protein [K13126]
* DHX36 (134047762): (RefSeq) ATP-dependent DNA/RNA helicase DHX36 [K14442; EC 5.6.2.6]
* TOB2 (134043636): protein Tob/BTG [K14443]
* BTG1 (134043715): protein Tob/BTG [K14443]
* 134048819: protein Tob/BTG [K14443]
* TOB1 (134052093): protein Tob/BTG [K14443]
* BTG4 (134053531): protein Tob/BTG [K14443]
* BTG2 (134054189): protein Tob/BTG [K14443]
* DIS3L (134049035): DIS3-like exonuclease 1 [K18681; EC 3.1.13.-]

Name of this pathway: RNA degradation - Cinclus cinclus (white-throated dipper)
KEGG pathway ccic03018
Class: Genetic Information Processing > Folding, sorting and degradation

The correct processing, quality control and turnover of cellular RNA molecules are critical to many aspects in the expression of genetic information. In eukaryotes, two major pathways of mRNA decay exist and both pathways are initiated by poly(A) shortening of the mRNA. In the 5' to 3' pathway, this is followed by decapping which then permits the 5' to 3' exonucleolytic degradation of transcripts. In the 3' to 5' pathway, the exosome, a large multisubunit complex, plays a key role. The exosome exists in archaeal cells, too. In bacteria, endoribonuclease E, a key enzyme involved in RNA decay and processing, organizes a protein complex called degradosome. RNase E or R interacts with the phosphate-dependent exoribonuclease polynucleotide phosphorylase, DEAD-box helicases, and additional factors in the RNA-degrading complex.
